Carbohydrate-active enzymes of one genome, by CAZy family (locus or protein name [GenBank protein]).
Glycoside Hydrolases (GH) in 47 proteins; GlycosylTransferases (GT) in 20 proteins; Carbohydrate Esterases (CE) in 3 proteins; Carbohydrate-Binding Modules (CBM) in 14 proteins

GH1 (2): NCTC13001_00319 (fragment) [VEG16700.1]; NCTC13001_00521 (Bgl1) [VEG17083.1]
GH2 (2): NCTC13001_00232 (Ebga_1) [VEG16531.1]; NCTC13001_00781 (Lacz6) [VEG17575.1]
GH2+CBM32 (1): NCTC13001_01782 (LacZ) [VEG19535.1]
GH3 (1): NCTC13001_01562 [VEG19100.1]
GH13 (4): NCTC13001_00239 (ScrP) (fragment) [VEG16545.1]; NCTC13001_00856 (Agl2) [VEG17715.1]; NCTC13001_01136 (NplT) [VEG18256.1]; NCTC13001_00580 (Glge1) [VEG17193.1]
GH16 (1): NCTC13001_01852 (MutY) (fragment) [VEG19673.1]
GH20 (1): NCTC13001_00367 (Nagz_1) [VEG16795.1]
GH20+CBM32 (1): NCTC13001_00804 (StrH) [VEG17615.1]
GH25 (1): NCTC13001_00263 (Acm_1) (fragment) [VEG16589.1]
GH25+CBM13+CBM13+CBM13 (1): NCTC13001_00343 [VEG16747.1]
GH29 (1): NCTC13001_00892 (Neda_4) [VEG17786.1]
GH32 (2): NCTC13001_01754 (SacC) (fragment) [VEG19482.1]; NCTC13001_01755 (CscA) (fragment) [VEG19484.1]
GH33 (3): NCTC13001_00443 (Neda_1) (fragment) [VEG16933.1]; NCTC13001_00444 (Neda_2) (fragment) [VEG16935.1]; NCTC13001_00445 (Neda_3) [VEG16937.1]
GH36 (1): NCTC13001_00420 (RafA) [VEG16893.1]
GH42 (2): NCTC13001_00896 (Lacz5) [VEG17794.1]; NCTC13001_00219 (BgaB) [VEG16505.1]
GH43 (3): NCTC13001_00379 [VEG16815.1]; NCTC13001_01888 (fragment) [VEG19743.1]; NCTC13001_01887 (fragment) [VEG19741.1]
GH51 (1): NCTC13001_00370 (AbfA) [VEG16797.1]
GH77 (1): NCTC13001_00670 (Malq2) [VEG17363.1]
GH84 (1): NCTC13001_00605 (Nagh_1) [VEG17240.1]
GH84+CBM32+CBM32+CBM32 (1): NCTC13001_00725 (Nagh_2) [VEG17470.1]
GH95 (1): NCTC13001_00188 (CgkA) [VEG16445.1]
GH101+CBM32 (1): NCTC13001_00112 [VEG14253.1]
GH110+CBM51 (1): NCTC13001_00954 (GlaA) [VEG17902.1]
GH112 (2): NCTC13001_00143 (Lnbp_1) [VEG15062.1]; NCTC13001_01202 (Lnbp_2) [VEG18385.1]
GH123 (1): NCTC13001_00642 [VEG17315.1]
GH129 (1): NCTC13001_00538 [VEG17109.1]
GH136 (1): NCTC13001_01805 [VEG19581.1]
GH184 (1): NCTC13001_01151 [VEG18284.1]
GHnc (1): NCTC13001_01878 [VEG19723.1]
GT2 (6): NCTC13001_00342 [VEG16745.1]; NCTC13001_01077 (HyaD) [VEG18140.1]; NCTC13001_00790 (PgaC) [VEG17587.1]; NCTC13001_00468 [VEG16979.1]; NCTC13001_00792 (IcaA) [VEG17591.1]; NCTC13001_00539 (KfoC) [VEG17111.1]
GT2+GT111+GT8 (1): NCTC13001_00338 (Gspa_2) [VEG16737.1]
GT4 (2): NCTC13001_00955 (Mgta_2) [VEG17904.1]; NCTC13001_01401 (GlgA) [VEG18786.1]
GT28 (1): NCTC13001_01710 (MurG) [VEG19393.1]
GT35 (1): NCTC13001_00305 (Glgp1) [VEG16672.1]
GT51 (2): NCTC13001_00494 (Pbp2) [VEG17031.1]; NCTC13001_01865 (Pbp_2) [VEG19699.1]
GT111+GT8 (1): NCTC13001_00328 (Gspa_1) [VEG16718.1]
GT119 (2): NCTC13001_01711 (FstW) [VEG19395.1]; NCTC13001_00293 (RodA) [VEG16648.1]
GTnc (1): NCTC13001_01528 [VEG19034.1]
CE4 (1): NCTC13001_00245 [VEG16557.1]
CE9 (2): NCTC13001_00780 (Naga2) (fragment) [VEG17573.1]; NCTC13001_01698 (NagA) [VEG19371.1]
CBM32+GH20 (1): NCTC13001_01244 (Nagz_3) [VEG18459.1]
CBM32+GH20+CBM32 (1): NCTC13001_00708 (Nagz_2) [VEG17438.1]
CBM32+GH89+CBM32+CBM32+CBM32 (1): NCTC13001_00737 [VEG17490.1]
CBM48+GH13 (3): NCTC13001_01520 (GlgB) [VEG19018.1]; NCTC13001_00673 (Glgx2) [VEG17369.1]; NCTC13001_01502 (GlgX) [VEG18984.1]
CBM50 (2): NCTC13001_01723 [VEG19420.1]; NCTC13001_00264 (Acm_2) [VEG16591.1]

Together, these records describe Bifidobacterium bifidum NCTC13001.